A KEGG organism pathway
Organism: Suncus etruscus (white-toothed pygmy shrew) (Eukaryotes > Animals > Mammals > Eulipotyphla)
Derived from the reference map by orthology, which does not show that the pathway is active here.

Reactions:
- Riboflavin => FMN. ATP + Riboflavin <=> ADP + FMN (R00549, EC 2.7.1.26). Catalysed by riboflavin kinase: RFK (126003518).
- FMN => FAD. ATP + FMN <=> Diphosphate + FAD (R00161, EC 2.7.7.2). Catalysed by FAD synthetase: FLAD1 (126020746).
- FMN => Riboflavin. FMN + H2O <=> Riboflavin + Orthophosphate (R00548, EC 3.1.3.2). Catalysed by tartrate-resistant acid phosphatase type 5: ACP5 (126030540); low molecular weight phosphotyrosine protein phosphatase: ACP1 (126023886); lysosomal acid phosphatase: ACP2 (126017662).
- Riboflavin => Reduced riboflavin. Reduced riboflavin + NADP+ <=> Riboflavin + NADPH + H+ (R05707, EC 1.5.1.30). Catalysed by biliverdin reductase / flavin reductase: BLVRB (126028163).
- FAD => FMN. FAD + H2O <=> AMP + FMN (R00160, EC 3.6.1.9). Catalysed by ectonucleotide pyrophosphatase/phosphodiesterase family member 1/3: ENPP1 (126024581), ENPP3 (126024720).
- FAD => FADH2. FAD + NADPH + H+ <=> FADH2 + NADP+ (R09520, EC 1.5.1.30). Catalysed by biliverdin reductase / flavin reductase: BLVRB.

Compounds on the reference map, across all species:
FAD; GTP; FMN; D-Ribulose 5-phosphate; Dimethylallyl diphosphate; Riboflavin; Ribitol; Reduced riboflavin; 5-Amino-6-(5'-phosphoribosylamino)uracil; 2,5-Diamino-6-(5-phospho-D-ribosylamino)pyrimidin-4(3H)-one; FADH2; Prenol; Lumichrome; Reduced FMN; Dimethylbenzimidazole; 6,7-Dimethyl-8-(D-ribityl)lumazine; 5-Amino-6-(5'-phospho-D-ribitylamino)uracil; 5-Amino-6-(1-D-ribitylamino)uracil; 7-Hydroxy-6-methyl-8-ribityllumazine; L-3,4-Dihydroxybutan-2-one 4-phosphate; 2-Amino-5-formylamino-6-(5-phospho-D-ribosylamino)pyrimidin-4(3H)-one; 2,5-Diamino-6-(5-phospho-D-ribitylamino)pyrimidin-4(3H)-one; Dimethylallyl phosphate; Prenylated FMNH2

The pathway described above: Riboflavin metabolism - Suncus etruscus (white-toothed pygmy shrew)
KEGG pathway setr00740
Class: Metabolism > Metabolism of cofactors and vitamins

Related pathways:
- Pentose phosphate pathway; Pentose and glucuronate interconversions; Purine metabolism; Porphyrin metabolism; Terpenoid backbone biosynthesis
